Glycerophospholipid metabolism in Bacillus gaemokensis

Class: Membrane lipid metabolism. Proteins placed by automatic annotation (unreviewed entries).

Member: glycerol-3-phosphate dehydrogenase [NAD(P)(+)] (EC 1.1.1.94); glycerol-3-phosphate dehydrogenase (NAD(+)) (EC 1.1.1.8). Genes: gpsA (BAGA_16745, A0A073K879)
  sn-glycerol 3-phosphate + NAD(+) = dihydroxyacetone phosphate + NADH + H(+) [RHEA:11092]
  sn-glycerol 3-phosphate + NADP(+) = dihydroxyacetone phosphate + NADPH + H(+) [RHEA:11096]
Member: heptaprenylglyceryl phosphate synthase (EC 2.5.1.n9). Genes: pcrB (BAGA_27325, A0A073KD84)
  sn-glycerol 1-phosphate + all-trans-heptaprenyl diphosphate = 3-heptaprenyl-sn-glycero-1-phosphate + diphosphate [RHEA:33495]
